Organism: Sus scrofa

Ligands in cell-cell communication lists:
- PLG (Plasminogen): listed by ConnectomeDB2025; inferred from the human pair; PMID 15936756

Receptor: MELTF